EMBL GEMs Mesorhizobium plurifarium: Glycine and Serine Metabolism
Organism: Mesorhizobium plurifarium
11 reactions and 17 genes.
The model file names no subsystems; reactions are grouped by the subsystem or pathway that their identifiers have in BiGG, VMH, KEGG or MetaCyc, so a group may be only a fragment of its pathway.

1. Alanine glyoxylate aminotransferase  irreversible (AGTi), EC 2.6.1.44
   L-Alanine + Glyoxylate <=> Glycine + Pyruvate  (cytosol)
   Genes: MPLDJ20_RS11175 [WP_040983969_1]

2. Glycine hydroxymethyltransferase, reversible (GHMT2r), EC 2.1.2.1
   L-Serine + 5,6,7,8-Tetrahydrofolate <=> Glycine + H2O + 5,10-Methylenetetrahydrofolate  (cytosol)
   Genes: glyA [WP_040982684_1] or glyA [WP_040983278_1]

3. Glycine C-acetyltransferase (GLYAT), EC 2.3.1.37
   Acetyl-CoA + Glycine <=> L-2-Amino-3-oxobutanoate + Coenzyme A  (cytosol)
   Genes: MPLDJ20_RS18715 [WP_040986580_1]

4. D-serine dehydrogenase (DSERDHr)
   Nicotinamide adenine dinucleotide phosphate + D-Serine <=> 2-Aminomalonate semialdehyde + H+ + Nicotinamide adenine dinucleotide phosphate - reduced  (cytosol)
   Genes: MPLDJ20_RS10285 [WP_040983713_1] or MPLDJ20_RS16220 [WP_040985774_1]

5. L-serine dehydrogenase (LSERDHr), EC 1.1.1.276
   Nicotinamide adenine dinucleotide phosphate + L-Serine <=> 2-Aminomalonate semialdehyde + H+ + Nicotinamide adenine dinucleotide phosphate - reduced  (cytosol)
   Genes: MPLDJ20_RS10285 [WP_040983713_1] or MPLDJ20_RS16220 [WP_040985774_1]

6. Glycerate kinase (GLYCK2), EC 2.7.1.31
   ATP + (R)-Glycerate => D-Glycerate 2-phosphate + ADP + H+  (cytosol)
   Genes: MPLDJ20_RS00025 [WP_040979795_1]

7. Phosphoglycerate dehydrogenase (PGCD), EC 1.1.1.95
   3-Phospho-D-glycerate + Nicotinamide adenine dinucleotide => 3-Phosphohydroxypyruvate + H+ + Nicotinamide adenine dinucleotide - reduced  (cytosol)
   Genes: MPLDJ20_RS11200 [WP_040983977_1] or MPLDJ20_RS11290 [WP_040984005_1] or MPLDJ20_RS33645 [WP_040991717_1] or MPLDJ20_RS11030 [WP_052457826_1]

8. Phosphoserine transaminase (PSERT), EC 2.6.1.52
   3-Phosphohydroxypyruvate + L-Glutamate => 2-Oxoglutarate + O-Phospho-L-serine  (cytosol)
   Genes: MPLDJ20_RS33640 [WP_040991715_1]

9. Phosphoserine phosphatase (L-serine) (PSP_L), EC 3.1.3.3
   H2O + O-Phospho-L-serine => Phosphate + L-Serine  (cytosol)
   Genes: MPLDJ20_RS06535 [WP_040982497_1]

10. L-serine deaminase (SERD_L), EC 4.3.1.19
   L-Serine => Ammonium + Pyruvate  (cytosol)
   Genes: MPLDJ20_RS16445 [WP_040985808_1] or MPLDJ20_RS20540 [WP_040987233_1] or MPLDJ20_RS32115 [WP_040991293_1]

11. L-threonine dehydrogenase (THRD), EC 1.1.1.103
   Nicotinamide adenine dinucleotide + L-Threonine => L-2-Amino-3-oxobutanoate + H+ + Nicotinamide adenine dinucleotide - reduced  (cytosol)
   Genes: MPLDJ20_RS18710 [WP_040986578_1] or MPLDJ20_RS25105 [WP_040988906_1]